UDP-alpha-D-xylose biosynthesis in Mesorhizobium hungaricum

Class: Nucleotide-sugar biosynthesis. Proteins placed by automatic annotation (unreviewed entries).

Other members. Genes: QV13_16735 (A0A1C2DPC4)
